Pathway: Lipopolysaccharide biosynthesis - Marichromatium purpuratum
KEGG pathway mpur00540
Organism: Marichromatium purpuratum (Prokaryotes > Bacteria > other Gammaproteobacteria > Marichromatium)
Projected from a reference pathway through KEGG orthologs, so not all of it need apply to this organism.
Only part of this genome's gene assignments is listed here.
Class: Metabolism > Glycan biosynthesis and metabolism

KDO2-lipid A biosynthesis, Raetz pathway, LpxL-LpxM type (module M00060, partly present)
1. UDP-N-acetyl-alpha-D-glucosamine => UDP-3-O-(3-hydroxytetradecanoyl)-N-acetylglucosamine. (3R)-3-Hydroxytetradecanoyl-[acyl-carrier protein] + UDP-N-acetyl-alpha-D-glucosamine <=> Acyl-carrier protein + UDP-3-O-(3-hydroxytetradecanoyl)-N-acetylglucosamine (R04567, EC 2.3.1.129). Catalysed by UDP-N-acetylglucosamine acyltransferase: MARPU_01065, MARPU_04970.
2. UDP-3-O-(3-hydroxytetradecanoyl)-N-acetylglucosamine => UDP-3-O-(3-hydroxytetradecanoyl)-D-glucosamine. UDP-3-O-(3-hydroxytetradecanoyl)-N-acetylglucosamine + H2O <=> UDP-3-O-(3-hydroxytetradecanoyl)-D-glucosamine + Acetate (R04587, EC 3.5.1.108). Catalysed by UDP-3-O-[3-hydroxymyristoyl] N-acetylglucosamine deacetylase: lpxC (MARPU_14205).
3. UDP-3-O-(3-hydroxytetradecanoyl)-D-glucosamine => UDP-2,3-bis(3-hydroxytetradecanoyl)glucosamine. UDP-3-O-(3-hydroxytetradecanoyl)-D-glucosamine + (3R)-3-Hydroxytetradecanoyl-[acyl-carrier protein] <=> UDP-2,3-bis(3-hydroxytetradecanoyl)glucosamine + Acyl-carrier protein (R04550, EC 2.3.1.191). Catalysed by UDP-3-O-[3-hydroxymyristoyl] glucosamine N-acyltransferase: lpxD (MARPU_04960).
4. UDP-2,3-bis(3-hydroxytetradecanoyl)glucosamine => Lipid X. UDP-2,3-bis(3-hydroxytetradecanoyl)glucosamine + H2O <=> UMP + Lipid X (R04549, EC 3.6.1.54). Catalysed by UDP-2,3-diacylglucosamine hydrolase: MARPU_07580.
5. UDP-2,3-bis(3-hydroxytetradecanoyl)glucosamine + Lipid X => Lipid A disaccharide. UDP-2,3-bis(3-hydroxytetradecanoyl)glucosamine + Lipid X <=> UDP + Lipid A disaccharide (R04606, EC 2.4.1.182). Catalysed by lipid-A-disaccharide synthase: MARPU_04975.
6. Lipid A disaccharide => 2,3,2'3'-Tetrakis(3-hydroxytetradecanoyl)-D-glucosaminyl-1,6-beta-D-glucosamine 1,4'-bisphosphate. ATP + Lipid A disaccharide <=> ADP + 2,3,2'3'-Tetrakis(3-hydroxytetradecanoyl)-D-glucosaminyl-1,6-beta-D-glucosamine 1,4'-bisphosphate (R04657, EC 2.7.1.130). Catalysed by tetraacyldisaccharide 4'-kinase: MARPU_04070.
7. 2,3,2'3'-Tetrakis(3-hydroxytetradecanoyl)-D-glucosaminyl-1,6-beta-D-glucosamine 1,4'-bisphosphate => 3-Deoxy-D-manno-octulosonyl-lipid IV(A). 2,3,2'3'-Tetrakis(3-hydroxytetradecanoyl)-D-glucosaminyl-1,6-beta-D-glucosamine 1,4'-bisphosphate + CMP-3-deoxy-D-manno-octulosonate <=> 3-Deoxy-D-manno-octulosonyl-lipid IV(A) + CMP (R04658, EC 2.4.99.12). Catalysed by 3-deoxy-D-manno-octulosonic-acid transferase: MARPU_16380.
8. 3-Deoxy-D-manno-octulosonyl-lipid IV(A) => KDO2-lipid IVA. 3-Deoxy-D-manno-octulosonyl-lipid IV(A) + CMP-3-deoxy-D-manno-octulosonate <=> KDO2-lipid IVA + CMP (R05074, EC 2.4.99.13). Catalysed by 3-deoxy-D-manno-octulosonic-acid transferase: MARPU_16380.
9. KDO2-lipid IVA => Lauroyl-KDO2-lipid IV(A). Dodecanoyl-[acyl-carrier protein] + KDO2-lipid IVA <=> Lauroyl-KDO2-lipid IV(A) + Acyl-carrier protein (R05146, EC 2.3.1.241). Catalysed by Kdo2-lipid IVA lauroyltransferase/acyltransferase: MARPU_02455, MARPU_13710.
10. Lauroyl-KDO2-lipid IV(A) => KDO2-lipid A. Reaction R05075.

Further reactions
  Octadecanoyl-[acyl-carrier protein] + H. pylori KDO2-lipid IVA <=> Stearoyl-KDO2-lipid IVA + Acyl-carrier protein (R12193, EC 2.3.1.-). Catalysed by Kdo2-lipid IVA lauroyltransferase/acyltransferase: MARPU_02455, MARPU_13710.
  3-Deoxy-D-manno-octulosonyl-lipid IV(A) + CMP-3-deoxy-D-manno-octulosonate <=> Di[3-deoxy-D-manno-octulosonyl]-lipid IV(A) + CMP (R06285, EC 2.4.99.13). Catalysed by 3-deoxy-D-manno-octulosonic-acid transferase: MARPU_16380.

Other genes on the map
  MARPU_15635: lipopolysaccharide heptosyltransferase [K02841; EC 2.4.99.23]
  MARPU_00210: hypothetical protein [K02847; EC 2.4.99.26]
  MARPU_14430: hypothetical protein [K02849; EC 2.4.99.25]
